1,4-dihydroxy-2-naphthoate biosynthesis in Natrinema gari JCM 14663

Class: Quinol/quinone metabolism. Proteins placed by automatic annotation (unreviewed entries).

Sub-pathway: 1,4-dihydroxy-2-naphthoate from chorismate
Step 2 of 7: 2-succinyl-5-enolpyruvyl-6-hydroxy-3-cyclohexene-1-carboxylic-acid synthase (EC 2.2.1.9). Genes: menD (C486_18054, L9YQH0)
  isochorismate + 2-oxoglutarate + H(+) = 5-enolpyruvoyl-6-hydroxy-2-succinyl-cyclohex-3-ene-1-carboxylate + CO2 [RHEA:25593]
Step 4 of 7: o-succinylbenzoate synthase (EC 4.2.1.113). Genes: menC (C486_18339, L9YPV0)
  (1R,6R)-6-hydroxy-2-succinyl-cyclohexa-2,4-diene-1-carboxylate = 2-succinylbenzoate + H2O [RHEA:10196]
Step 6 of 7: 1,4-dihydroxy-2-naphthoyl-CoA synthase (EC 4.1.3.36). Genes: menB (C486_18354, L9YRQ3)
  2-succinylbenzoyl-CoA + H(+) = 1,4-dihydroxy-2-naphthoyl-CoA + H2O [RHEA:26562]
